Pathway: Phenylalanine, tyrosine and tryptophan biosynthesis - Dermatophilus congolensis
KEGG pathway dco00400
Organism: Dermatophilus congolensis (Prokaryotes > Bacteria > Actinomycetota > Dermatophilus)
Projected from a reference pathway through KEGG orthologs, so not all of it need apply to this organism.
Class: Metabolism > Amino acid metabolism

Shikimate pathway, phosphoenolpyruvate + erythrose-4P => chorismate (module M00022, partly present):
(1) Phosphoenolpyruvate + D-Erythrose 4-phosphate => 2-Dehydro-3-deoxy-D-arabino-heptonate 7-phosphate. Phosphoenolpyruvate + D-Erythrose 4-phosphate + H2O <=> 2-Dehydro-3-deoxy-D-arabino-heptonate 7-phosphate + Orthophosphate (R01826, EC 2.5.1.54). Catalysed by 3-deoxy-7-phosphoheptulonate synthase: aroH (SAMEA4475696_1902).
(2) 2-Dehydro-3-deoxy-D-arabino-heptonate 7-phosphate => 3-Dehydroquinate. 2-Dehydro-3-deoxy-D-arabino-heptonate 7-phosphate <=> 3-Dehydroquinate + Orthophosphate (R03083, EC 4.2.3.4). Catalysed by 3-dehydroquinate synthase: aroB (SAMEA4475696_1244).
(3) 3-Dehydroquinate <=> 3-Dehydroshikimate. 3-Dehydroquinate <=> 3-Dehydroshikimate + H2O (R03084, EC 4.2.1.10). Catalysed by 3-dehydroquinate dehydratase I: aroD (SAMEA4475696_0522).
(4) 3-Dehydroshikimate <=> Shikimate. Reaction R02413. No gene is listed for this step.
(5) Shikimate => Shikimate 3-phosphate. ATP + Shikimate <=> ADP + Shikimate 3-phosphate (R02412, EC 2.7.1.71). Catalysed by shikimate kinase: aroK (SAMEA4475696_1243).
(6) Shikimate 3-phosphate <=> 5-O-(1-Carboxyvinyl)-3-phosphoshikimate. Phosphoenolpyruvate + Shikimate 3-phosphate <=> Orthophosphate + 5-O-(1-Carboxyvinyl)-3-phosphoshikimate (R03460, EC 2.5.1.19). Catalysed by 3-phosphoshikimate 1-carboxyvinyltransferase: aroA (SAMEA4475696_1954).
(7) 5-O-(1-Carboxyvinyl)-3-phosphoshikimate => Chorismate. 5-O-(1-Carboxyvinyl)-3-phosphoshikimate <=> Chorismate + Orthophosphate (R01714, EC 4.2.3.5). Catalysed by chorismate synthase: aroC (SAMEA4475696_1242).

Tryptophan biosynthesis, chorismate => tryptophan (module M00023, partly present):
(1) Chorismate => Anthranilate. Chorismate + Ammonia <=> Anthranilate + Pyruvate + H2O (R00985, EC 4.1.3.27). Catalysed by anthranilate synthase component I: trpE (SAMEA4475696_1823). Alternatively: Chorismate + L-Glutamine <=> Anthranilate + Pyruvate + L-Glutamate (R00986, EC 4.1.3.27). Catalysed by anthranilate synthase component I: trpE.
(2) Anthranilate <=> N-(5-Phospho-D-ribosyl)anthranilate. N-(5-Phospho-D-ribosyl)anthranilate + Diphosphate <=> Anthranilate + 5-Phospho-alpha-D-ribose 1-diphosphate (R01073, EC 2.4.2.18). Catalysed by anthranilate phosphoribosyltransferase: trpD (SAMEA4475696_1908).
(3) N-(5-Phospho-D-ribosyl)anthranilate <=> 1-(2-Carboxyphenylamino)-1-deoxy-D-ribulose 5-phosphate (R03509, EC 5.3.1.24). Catalysed by phosphoribosylanthranilate isomerase: trpF (SAMEA4475696_0472).
(4) 1-(2-Carboxyphenylamino)-1-deoxy-D-ribulose 5-phosphate <=> Indoleglycerol phosphate. 1-(2-Carboxyphenylamino)-1-deoxy-D-ribulose 5-phosphate <=> Indoleglycerol phosphate + CO2 + H2O (R03508, EC 4.1.1.48). Catalysed by indole-3-glycerol phosphate synthase: trpC (SAMEA4475696_1820).
(5) Indoleglycerol phosphate <=> L-Tryptophan. L-Serine + Indoleglycerol phosphate <=> L-Tryptophan + D-Glyceraldehyde 3-phosphate + H2O (R02722, EC 4.2.1.20). Catalysed by tryptophan synthase alpha chain: trpA (SAMEA4475696_1818); tryptophan synthase beta chain: trpB (SAMEA4475696_1819).

Further reactions:
* Chorismate <=> Prephenate (R01715, EC 5.4.99.5). Catalysed by chorismate mutase: tyrA (SAMEA4475696_1265).
* Phenylpyruvate <=> L-Phenylalanine. L-Phenylalanine + 2-Oxoglutarate <=> Phenylpyruvate + L-Glutamate (R00694, EC 2.6.1.9). Catalysed by histidinol-phosphate aminotransferase: pat (SAMEA4475696_0555), cobD (SAMEA4475696_1929).
* 3-(4-Hydroxyphenyl)pyruvate <=> L-Tyrosine. L-Tyrosine + 2-Oxoglutarate <=> 3-(4-Hydroxyphenyl)pyruvate + L-Glutamate (R00734, EC 2.6.1.9). Catalysed by histidinol-phosphate aminotransferase: pat, cobD.
* 3-Dehydroshikimate => 3,4-Dihydroxybenzoate. 3-Dehydroshikimate <=> 3,4-Dihydroxybenzoate + H2O (R01627, EC 4.2.1.118). Catalysed by 3-dehydroshikimate dehydratase: lly (SAMEA4475696_0797).
* Indoleglycerol phosphate <=> Indole. Indoleglycerol phosphate <=> Indole + D-Glyceraldehyde 3-phosphate (R02340, EC 4.2.1.20). Catalysed by tryptophan synthase alpha chain: trpA; tryptophan synthase beta chain: trpB.
* Indole => L-Tryptophan. L-Serine + Indole <=> L-Tryptophan + H2O (R00674, EC 4.2.1.20). Catalysed by tryptophan synthase alpha chain: trpA; tryptophan synthase beta chain: trpB.
